AGORA2 Streptococcus equi subsp zooepidemicus ATCC 35246: Purine synthesis
Organism: Streptococcus equi subsp zooepidemicus ATCC 35246
11 reactions and 10 genes.

1. adenylsuccinate lyase, EC 4.3.2.2
   N6-(1,2-Dicarboxyethyl)-AMP <=> AMP + Fumarate  (cytosol)
   Genes: SESEC_RS00275
   Rhea 16856; KEGG R01083; MetaNetX MNXR95493

2. adenylosuccinate lyase, EC 4.3.2.2
   (S)-2-[5-Amino-1-(5-phospho-D-ribosyl)imidazole-4-carboxamido]succinate <=> 5-Amino-1-(5-Phospho-D-ribosyl)imidazole-4-carboxamide + Fumarate  (cytosol)
   Genes: SESEC_RS00275
   MetaNetX MNXR95494

3. Phosphoribosylaminoimidazolecarboxamide Formyltransferase, EC 2.1.2.3
   10-Formyltetrahydrofolate + 5-Amino-1-(5-Phospho-D-ribosyl)imidazole-4-carboxamide <=> 5-Formamido-1-(5-phospho-D-ribosyl)imidazole-4-carboxamide + 5,6,7,8-Tetrahydrofolate  (cytosol)
   Genes: 1051072.7.30_12.peg
   Rhea 22195; KEGG R04560; MetaNetX MNXR95639

4. IMP Cyclohydrolase, EC 2.1.2.3, 3.5.4.10
   H2O + IMP <=> 5-Formamido-1-(5-phospho-D-ribosyl)imidazole-4-carboxamide  (cytosol)
   Genes: 1051072.7.30_12.peg
   Rhea 18448; KEGG R01127; MetaNetX MNXR100783

5. Glutamine Phosphoribosyldiphosphate Amidotransferase, EC 2.4.2.14
   L-glutamine + H2O + 5-Phospho-alpha-D-ribose 1-diphosphate => L-glutamate + Diphosphate + 5-Phospho-beta-D-ribosylamine  (cytosol)
   Genes: 1051072.7.27.peg
   Rhea 14908; KEGG R01072; MetaNetX MNXR100287

6. phosphoribosylglycinamide synthetase, EC 6.3.4.13
   ATP + Glycine + 5-Phospho-beta-D-ribosylamine => ADP + N1-(5-Phospho-D-ribosyl)glycinamide + H+ + phosphate  (cytosol)
   Genes: 1051072.7.32.peg
   MetaNetX MNXR69784

7. phosphoribosylglycinamide formyltransferase, irreversible, EC 2.1.2.2
   10-Formyltetrahydrofolate + N1-(5-Phospho-D-ribosyl)glycinamide => N2-Formyl-N1-(5-phospho-D-ribosyl)glycinamide + H+ + 5,6,7,8-Tetrahydrofolate  (cytosol)
   Genes: 1051072.7.29_3.peg
   MetaNetX MNXR2551

8. Phosphoribosylformylglycinamidine Synthase, EC 6.3.5.3
   ATP + N2-Formyl-N1-(5-phospho-D-ribosyl)glycinamide + L-glutamine + H2O => ADP + 2-(Formamido)-N1-(5-phospho-D-ribosyl)acetamidine + L-glutamate + H+ + phosphate  (cytosol)
   Genes: 1051072.7.26_5_6.peg or 1051072.7.26_5_6.peg
   MetaNetX MNXR103165

9. phosphoribosylaminoimidazole synthase, EC 6.3.3.1
   ATP + 2-(Formamido)-N1-(5-phospho-D-ribosyl)acetamidine => ADP + 5-amino-1-(5-phospho-D-ribosyl)imidazole + 2 H+ + phosphate  (cytosol)
   Genes: 1051072.7.28_8.peg
   MetaNetX MNXR103157

10. Phosphoribosylaminoimidazole carboxylase, EC 4.1.1.21
   5-amino-1-(5-phospho-D-ribosyl)imidazole + ATP + Bicarbonate => 5-amino-1-(5-phospho-D-ribosyl)imidazole-4-carboxylate + ADP + H+ + phosphate  (cytosol)
   Genes: 1051072.7.33_22.peg or 1051072.7.34_9.peg
   MetaNetX MNXR79878

11. phosphoribosylaminoimidazolesuccinocarboxamide synthase, EC 6.3.2.6
   5-amino-1-(5-phospho-D-ribosyl)imidazole-4-carboxylate + L-aspartate + ATP => (S)-2-[5-Amino-1-(5-phospho-D-ribosyl)imidazole-4-carboxamido]succinate + ADP + H+ + phosphate  (cytosol)
   Genes: 1051072.7.25_10.peg
   MetaNetX MNXR103158